Organism: Ruegeria marina. Proteins placed by automatic annotation (unreviewed entries).

Sub-pathway: UDP from UMP (UMPK route)
Step 1 of 1: UMP kinase (EC 2.7.4.22). Genes: pyrH (SAMN04488239_101332, A0A1G6JDZ7)
  UMP + ATP = UDP + ADP [RHEA:24400]

Sub-pathway: CTP from UDP
Step 2 of 2: CTP synthase (glutamine hydrolyzing) (EC 6.3.4.2). Genes: pyrG (SAMN04488239_105262, A0A1G6SEU9)
  UTP + L-glutamine + ATP + H2O = CTP + L-glutamate + ADP + phosphate + 2 H(+) [RHEA:26426]
  UTP + NH4(+) + ATP = CTP + ADP + phosphate + 2 H(+) [RHEA:16597]
  L-glutamine + H2O = L-glutamate + NH4(+) [RHEA:15889]

Pathway: CTP biosynthesis via de novo pathway (pyrimidine metabolism) in Ruegeria marina.
